A KEGG organism pathway
Organism: Mycolicibacterium aubagnense (Prokaryotes > Bacteria > Actinomycetota > Mycolicibacterium)
The steps and any description are KEGG's general ones. This genome's genes are matched to them by orthology.
Only part of this genome's gene assignments is listed here.

[Reactions]
* Succinate + Quinone => Fumarate + Hydroquinone. Quinone + Succinate <=> Hydroquinone + Fumarate (R02164, EC 1.3.5.1). Catalysed by succinate dehydrogenase flavoprotein subunit: sdhA (MAUB_18220), MAUB_37040; succinate dehydrogenase iron-sulfur subunit: sdhB (MAUB_18230), MAUB_37030; succinate dehydrogenase cytochrome b subunit: sdhC (MAUB_18200); succinate dehydrogenase membrane anchor subunit: MAUB_18210.
* Ubiquinone + NADH + H+ => Ubiquinol + NAD+. Ubiquinone + NADH + H+ + 4 H+ <=> Ubiquinol + NAD+ + 4 H+ (R11945, EC 7.1.1.2). Catalysed by NADH-quinone oxidoreductase subunit A: nuoA (MAUB_14690); NADH-quinone oxidoreductase subunit B: nuoB (MAUB_14700); NADH-quinone oxidoreductase subunit C: nuoC (MAUB_14710); NADH-quinone oxidoreductase subunit D: nuoD (MAUB_14720); NADH-quinone oxidoreductase subunit E: MAUB_14730; NADH-quinone oxidoreductase subunit F: nuoF (MAUB_14740); NADH-quinone oxidoreductase subunit G: nuoG (MAUB_14750); NADH-quinone oxidoreductase subunit H: nuoH (MAUB_14760); NADH-quinone oxidoreductase subunit I: nuoI (MAUB_14770); NADH-quinone oxidoreductase subunit J: MAUB_14780; NADH-quinone oxidoreductase subunit K: nuoK (MAUB_14790); NADH-quinone oxidoreductase subunit L: nuoL (MAUB_14800); NADH-quinone oxidoreductase subunit M: nuoM (MAUB_14810); NADH-quinone oxidoreductase subunit N: nuoN (MAUB_14820).

[Other genes on the map]
* MAUB_10240: cytochrome bd ubiquinol oxidase subunit I [K00425; EC 7.1.1.7]
* cydB (MAUB_10250): cytochrome bd ubiquinol oxidase subunit II [K00426; EC 7.1.1.7]
* ppk (MAUB_54090): polyphosphate kinase [K00937; EC 2.7.4.1]
* ppa (MAUB_27920): inorganic pyrophosphatase [K01507; EC 3.6.1.1]
* atpB (MAUB_46190): F-type H+-transporting ATPase subunit a [K02108]
* atpF (MAUB_46210): F-type H+-transporting ATPase subunit b [K02109]
* atpFH (MAUB_46220): F-type H+-transporting ATPase subunit b [K02109, K02113]
* MAUB_46200: F-type H+-transporting ATPase subunit c [K02110]
* atpA_2 (MAUB_46230): F-type H+/Na+-transporting ATPase subunit alpha [K02111; EC 7.1.2.2, 7.2.2.1]
* atpD (MAUB_46250): F-type H+/Na+-transporting ATPase subunit beta [K02112; EC 7.1.2.2, 7.2.2.1]
* atpC (MAUB_46260): F-type H+-transporting ATPase subunit epsilon [K02114]
* atpG (MAUB_46240): F-type H+-transporting ATPase subunit gamma [K02115]
* atpA_1 (MAUB_05150): V/A-type H+/Na+-transporting ATPase subunit A [K02117; EC 7.1.2.2, 7.2.2.1]
* MAUB_05140: V/A-type H+/Na+-transporting ATPase subunit B [K02118]
* MAUB_05190: V/A-type H+/Na+-transporting ATPase subunit I [K02123]
* MAUB_05180: V/A-type H+/Na+-transporting ATPase subunit K [K02124]
* ctaB (MAUB_03280): protoheme IX farnesyltransferase [K02257; EC 2.5.1.141]
* MAUB_03410: heme a synthase [K02259; EC 1.17.99.9]
* ctaD_1 (MAUB_11460): cytochrome c oxidase subunit I [K02274; EC 7.1.1.9]
* ctaD_2 (MAUB_19940): cytochrome c oxidase subunit I [K02274; EC 7.1.1.9]
* MAUB_51650: cytochrome c oxidase subunit II [K02275; EC 7.1.1.9]
* MAUB_51720: cytochrome c oxidase subunit III [K02276; EC 7.1.1.9]
* ndhA (MAUB_01350): NADH:quinone reductase (non-electrogenic) [K03885; EC 1.6.5.9]
* ndh (MAUB_07110): NADH:quinone reductase (non-electrogenic) [K03885; EC 1.6.5.9]
* MAUB_42090: NADH:quinone reductase (non-electrogenic) [K03885; EC 1.6.5.9]
* MAUB_51710: quinol---cytochrome-c reductase cytochrome c subunit [K03889; EC 7.1.1.8]
* MAUB_51700: quinol---cytochrome c reductase iron-sulfur subunit [K03890; EC 7.1.1.8]
* MAUB_51690: quinol---cytochrome-c reductase cytochrome b subunit [K03891; EC 7.1.1.8]
* ppk2 (MAUB_16790): polyphosphate kinase [K22468; EC 2.7.4.34]
* MAUB_24450: polyphosphate kinase [K22468; EC 2.7.4.34]
* MAUB_51660: cytochrome c oxidase subunit IV [K27109; EC 7.1.1.9]

This pathway is Oxidative phosphorylation - Mycolicibacterium aubagnense.
KEGG pathway maub00190
Class: Metabolism > Energy metabolism

[Modules complete in this genome]
* NADH:quinone oxidoreductase, prokaryotes (M00144)
* Succinate dehydrogenase, prokaryotes (M00149)
* Cytochrome bc1 complex respiratory unit (M00151)
* Cytochrome c oxidase, prokaryotes (M00155)
* F-type ATPase, prokaryotes and chloroplasts (M00157)
